Pathway: Acarbose and validamycin biosynthesis - Runella sp. SP2
KEGG pathway rup00525
Organism: Runella sp. SP2 (Prokaryotes > Bacteria > Bacteroidota > Runella)
Projected from a reference pathway through KEGG orthologs, so not all of it need apply to this organism.
Class: Metabolism > Biosynthesis of other secondary metabolites

Reactions:
  D-Glucose 1-phosphate => dTDP-glucose. dTTP + D-Glucose 1-phosphate <=> Diphosphate + dTDP-glucose (R02328, EC 2.7.7.24). Catalysed by glucose-1-phosphate thymidylyltransferase: rfbA (DTQ70_24900).
  dTDP-glucose => dTDP-4-oxo-6-deoxy-D-glucose. dTDP-glucose <=> dTDP-4-oxo-6-deoxy-D-glucose + H2O (R06513, EC 4.2.1.46). Catalysed by dTDP-glucose 4,6-dehydratase: rfbB (DTQ70_19845), DTQ70_05060.
